EMBL GEMs Oleiagrimonas soli 3 5X: Pentose phosphate pathway
Organism: Oleiagrimonas soli 3 5X
12 reactions and 11 genes.
The model file names no subsystems; reactions are grouped by the subsystem or pathway that their identifiers have in BiGG, VMH, KEGG or MetaCyc, so a group may be only a fragment of its pathway.

1. Glucose 6-phosphate dehydrogenase (G6PDH2r), EC 1.1.1.49
   D-Glucose 6-phosphate + NADP+ ⇌ 6-phospho-D-glucono-1,5-lactone + H+ + NADPH  (cytosol)
   Genes: WP_043101354.1 or WP_043104292.1

2. 6-phosphogluconolactonase (PGL), EC 3.1.1.31
   6-phospho-D-glucono-1,5-lactone + H2O → 6-Phospho-D-gluconate + H+  (cytosol)
   Genes: WP_043101356.1

3. 6-phosphogluconate dehydratase (EDD), EC 4.2.1.12
   6-Phospho-D-gluconate → 2-Dehydro-3-deoxy-D-gluconate 6-phosphate + H2O  (cytosol)
   Genes: WP_043101358.1

4. 2-dehydro-3-deoxy-phosphogluconate aldolase (EDA), EC 4.1.2.55
   2-Dehydro-3-deoxy-D-gluconate 6-phosphate → Glyceraldehyde 3-phosphate + Pyruvate  (cytosol)
   Genes: WP_043103602.1

5. Transaldolase (TALA), EC 2.2.1.2
   Glyceraldehyde 3-phosphate + Sedoheptulose 7-phosphate ⇌ D-Erythrose 4-phosphate + D-Fructose 6-phosphate  (cytosol)
   Genes: WP_043099377.1

6. Transketolase (TKT2), EC 2.2.1.1
   D-Erythrose 4-phosphate + D-Xylulose 5-phosphate ⇌ D-Fructose 6-phosphate + Glyceraldehyde 3-phosphate  (cytosol)
   Genes: WP_043099567.1

7. Transketolase (TKT1), EC 2.2.1.1
   Alpha-D-Ribose 5-phosphate + D-Xylulose 5-phosphate ⇌ Glyceraldehyde 3-phosphate + Sedoheptulose 7-phosphate  (cytosol)
   Genes: WP_043099567.1

8. Phosphogluconate dehydrogenase (GND), EC 1.1.1.44
   6-Phospho-D-gluconate + NADP+ → CO2 + NADPH + D-Ribulose 5-phosphate  (cytosol)
   Genes: WP_043104294.1

9. Ribulose 5-phosphate 3-epimerase (RPE), EC 5.1.3.1
   D-Ribulose 5-phosphate ⇌ D-Xylulose 5-phosphate  (cytosol)
   Genes: WP_043102617.1

10. Ribose-5-phosphate isomerase (RPI), EC 5.3.1.6
   Alpha-D-Ribose 5-phosphate ⇌ D-Ribulose 5-phosphate  (cytosol)
   Genes: WP_043102510.1

11. Glucose 6 phosphate isomerase (G6PI), EC 5.3.1.9
   D-Glucose 6-phosphate ⇌ Beta D glucose 6 phosphate  (cytosol)
   Genes: WP_043101043.1

12. Beta-D-Glucose-6-phosphate NADP+ 1-oxoreductase (G6PBDH), EC 1.1.1.49
   NADP+ + Beta D glucose 6 phosphate → 6-phospho-D-glucono-1,5-lactone + H+ + NADPH  (cytosol)
   Genes: WP_043101354.1